Cellular respiration > oxidative phosphorylation > NADH dehydrogenase complex > assembly > assembly factor (CIAF1)
Phyllostachys edulis, MapMan bin assignment (PLAZA 5.0)

Identifier: 2.4.1.5.1
Parent bin: Cellular respiration > oxidative phosphorylation > NADH dehydrogenase complex > assembly

Genes assigned to this bin (2):
- PH02Gene00844
- PH02Gene28690
